# Streptomycin biosynthesis - Myxococcus fulvus
KEGG pathway mfb00521
Organism: Myxococcus fulvus (Prokaryotes > Bacteria > Myxococcota > Myxococcus)
Genes are placed on KEGG's reference pathway by orthology. The organism may not use every step.
Class: Metabolism > Biosynthesis of other secondary metabolites

Streptomycin is an aminocyclitol-aminoglycoside antibiotic produced by Streptomyces griseus. Streptomycin consists of aminocyclitol (streptidine), 6-deoxyhexose (streptose), and N-methyl-L-glucosamine moieties, which are formed by independent biosynthetic pathways. All of the moieties are derived from D-glucose. The streptidine moiety is synthesized via myo-inositol, which is then oxidized at C-1 and transaminated to give scyllo-inosamine. After phosphorylation, the compound is transamidinated by arginine. The same procedure is repeated at the C-3 position. The streptose moiety is made from D-glucose via a dTDP-glucose pathway. The exact biosynthetic route for the N-methyl-L-glucosamine moiety is unknown, though the biosynthetic gene cluster have been proposed.

dTDP-L-Rha biosynthesis, Glc-1P => dTDP-L-Rha (module M00793, complete in this genome):
1) D-Glucose 1-phosphate => dTDP-glucose. dTTP + D-Glucose 1-phosphate <=> Diphosphate + dTDP-glucose (R02328, EC 2.7.7.24). Catalysed by glucose-1-phosphate thymidylyltransferase: MFUL124B02_27850.
2) dTDP-glucose => dTDP-4-oxo-6-deoxy-D-glucose. dTDP-glucose <=> dTDP-4-oxo-6-deoxy-D-glucose + H2O (R06513, EC 4.2.1.46). Catalysed by dTDP-glucose 4,6-dehydratase: MFUL124B02_23885, MFUL124B02_27860.
3) dTDP-4-oxo-6-deoxy-D-glucose <=> dTDP-4-dehydro-beta-L-rhamnose (R06514, EC 5.1.3.13). Catalysed by dTDP-4-dehydrorhamnose 3,5-epimerase: MFUL124B02_27845.
4) dTDP-4-dehydro-beta-L-rhamnose => dTDP-L-rhamnose. dTDP-L-rhamnose + NADP+ <=> dTDP-4-dehydro-beta-L-rhamnose + NADPH + H+ (R02777, EC 1.1.1.133). Catalysed by dTDP-4-dehydrorhamnose reductase: MFUL124B02_27855, MFUL124B02_00210.

Further reactions:
D-Glucose 1-phosphate <=> D-Glucose 6-phosphate (R08639, EC 5.4.2.2). Catalysed by phosphoglucomutase: MFUL124B02_29300; phosphomannomutase / phosphoglucomutase: MFUL124B02_37720.
D-Glucose 6-phosphate <=> 1D-myo-Inositol 3-phosphate (R07324, EC 5.5.1.4). Catalysed by myo-inositol-1-phosphate synthase: MFUL124B02_02705, MFUL124B02_11550.
1D-myo-Inositol 3-phosphate => myo-Inositol. 1D-myo-Inositol 3-phosphate + H2O <=> myo-Inositol + Orthophosphate (R01187, EC 3.1.3.25). Catalysed by myo-inositol-1(or 4)-monophosphatase: MFUL124B02_11900.
D-Glucose => D-Glucose 6-phosphate. ATP + D-Glucose <=> ADP + D-Glucose 6-phosphate (R00299, EC 2.7.1.2). Catalysed by glucokinase: MFUL124B02_37710, MFUL124B02_06115.

Modules complete in this genome:
dTDP-L-Rha biosynthesis, Glc-1P => dTDP-L-Rha (M00793)
